Leukotriene B4 biosynthesis in Chaetorhynchus papuensis

Class: Lipid metabolism. Proteins placed by automatic annotation (unreviewed entries).

Member: leukotriene-A4 hydrolase (EC 3.3.2.6). Genes: Lta4h (CHAPAP_R11199, A0A7K8IMI3)
  leukotriene A4 + H2O = leukotriene B4 [RHEA:22324]
